ascorbate glutathione cycle

Organism: Zea mays M162W
Source: MaizeGDB_E2P2_M162W E2P2 pathway table (computationally predicted pathway/genome database)

Identifier: PWY-2261
Synonyms: hydrogen peroxide detoxification
Pathway class: Reactive Oxygen Species Degradation
Evidence in the reference record: computational

Summary (from the reference record of this pathway):
Many metabolic processes, including respiration, photosynthetic electron transport and oxidation of glycolate in photorespiration, generate active oxygen species such as singleton oxygen and hydrogen peroxide. The toxic singleton oxygen and hydrogen peroxide can damage membrane lipids and certain enzymes and thus interrupt the cell function. The ascorbate-glutathione cycle scavenges hydrogen peroxide. In this cycle, ascorbate and glutathione are not consumed. They transfer reducing power from NADPH and reduce hydrogen peroxide to H2O. Hydrogen peroxide is reduced to H2O by ascorbate peroxidase using ascorbate, which generates monodehydroascorbate. Monodehydroascorbate is a radical. It can be reduced to ascorbate by monodehydroascorbate reductase. If not reduced rapidly, monodehydroascorbate is disproportionated into ascorbate and dehydroascorbate. Dehydroascorbate is reduced to ascorbate by dehydroascorbate reductase using reduced glutathione as the reducing agent. Oxidized glutathione is in-turn reduced by glutathione reductase using NADPH. The ascorbate-glutathione cycle presents in at least four different subcellular locations including the cytosol, chloroplast, mitochondrion and peroxisome. Studies of the Arabidopsis enzymes of the pathway show that the same set of enzymes, including ascorbate peroxidase, monodehydroascorbate reductase and glutathione reductase, are dual targeted to chloroplast and mitochondrion[PMID 12954611].

Steps:
1. dehydroascorbate + 2 glutathione => L-ascorbate + glutathione disulfide (EC 1.8.5.1; 1.8.5.1-RXN)
   enzyme: glutathione dehydrogenase (ascorbate), encoded by Zm00033ab099410, Zm00033ab127190, Zm00033ab166700, Zm00033ab172850, Zm00033ab175300, Zm00033ab201290, Zm00033ab282700, Zm00033ab297110, Zm00033ab301490, Zm00033ab357790, Zm00033ab376760, Zm00033ab376770, Zm00033ab416480, Zm00033ab434080
   follows step 4
2. 2 L-ascorbate + hydrogen peroxide + 2 H+ => 2 monodehydroascorbate radical + 2 H2O (EC 1.11.1.11; RXN-3521)
   no enzyme is linked to this step in the database
   follows step 3
3. H+ + 2 monodehydroascorbate radical + NADPH => 2 L-ascorbate + NADP+ + 2 H+ (EC 1.6.5; RXN-3522)
   no enzyme is linked to this step in the database
4. 2 monodehydroascorbate radical => L-ascorbate + dehydroascorbate + 2 H+ (RXN-3523; spontaneous)
   follows step 2

Genes (14): Zm00033ab099410, Zm00033ab127190, Zm00033ab166700, Zm00033ab172850, Zm00033ab175300, Zm00033ab201290, Zm00033ab282700, Zm00033ab297110, Zm00033ab301490, Zm00033ab357790, Zm00033ab376760, Zm00033ab376770, Zm00033ab416480, Zm00033ab434080
